# One carbon pool by folate - Salinivibrio proteolyticus
KEGG pathway spro00670
Organism: Salinivibrio proteolyticus (Prokaryotes > Bacteria > other Gammaproteobacteria > Salinivibrio)
Derived from the reference map by orthology, which does not show that the pathway is active here.
Class: Metabolism > Metabolism of cofactors and vitamins

## C1-unit interconversion, prokaryotes (module M00140, complete in this genome)
(1) Tetrahydrofolate <=> 5,10-Methylenetetrahydrofolate. 5,10-Methylenetetrahydrofolate + Glycine + H2O <=> Tetrahydrofolate + L-Serine (R00945, EC 2.1.2.1). Catalysed by glycine hydroxymethyltransferase: N7E60_10990, N7E60_17015.
(2) 5,10-Methylenetetrahydrofolate <=> 5,10-Methenyltetrahydrofolate. 5,10-Methylenetetrahydrofolate + NADP+ <=> 5,10-Methenyltetrahydrofolate + NADPH (R01220, EC 1.5.1.5). Catalysed by methylenetetrahydrofolate dehydrogenase (NADP+) / methenyltetrahydrofolate cyclohydrolase: folD (N7E60_10435).
(3) 5,10-Methenyltetrahydrofolate <=> 10-Formyltetrahydrofolate. 5,10-Methenyltetrahydrofolate + H2O <=> 10-Formyltetrahydrofolate + H+ (R01655, EC 3.5.4.9). Catalysed by methylenetetrahydrofolate dehydrogenase (NADP+) / methenyltetrahydrofolate cyclohydrolase: folD.
(4) 10-Formyltetrahydrofolate <=> Tetrahydrofolate. Tetrahydrofolate + Formate + ATP <=> ADP + Orthophosphate + 10-Formyltetrahydrofolate (R00943, EC 6.3.4.3). Catalysed by formate--tetrahydrofolate ligase: N7E60_06775.

## Betaine biosynthesis, choline => betaine (module M00555, complete in this genome)
(1) Choline => Betaine aldehyde. Choline + Acceptor <=> Betaine aldehyde + Reduced acceptor (R01025, EC 1.1.99.1). Catalysed by choline dehydrogenase: betA (N7E60_04860), betA (N7E60_08310).
(2) Betaine aldehyde => Betaine. Betaine aldehyde + NAD+ + H2O <=> Betaine + NADH + 2 H+ (R02565, EC 1.2.1.8). Catalysed by betaine-aldehyde dehydrogenase: betB (N7E60_04855). Alternatively: Betaine aldehyde + NADP+ + H2O <=> Betaine + NADPH + 2 H+ (R02566, EC 1.2.1.8). Catalysed by betaine-aldehyde dehydrogenase: betB.

## Further reactions
* L-Cystathionine => L-Cysteine. L-Cystathionine + H2O <=> L-Cysteine + Ammonia + 2-Oxobutanoate (R01001, EC 4.4.1.1). Catalysed by cystathionine gamma-lyase: N7E60_17350.
* L-Methionine => S-Adenosyl-L-methionine. Orthophosphate + Diphosphate + S-Adenosyl-L-methionine <=> ATP + L-Methionine + H2O (R00177, EC 2.5.1.6). Catalysed by S-adenosylmethionine synthetase: metK (N7E60_11955).
* 5-Methyltetrahydrofolate <=> Tetrahydrofolate. 5-Methyltetrahydrofolate + L-Homocysteine <=> Tetrahydrofolate + L-Methionine (R00946, EC 2.1.1.13). Catalysed by 5-methyltetrahydrofolate--homocysteine methyltransferase: metH (N7E60_01685).
* Tetrahydrofolate <=> 5,10-Methylenetetrahydrofolate. [Protein]-S8-aminomethyldihydrolipoyllysine + Tetrahydrofolate <=> Dihydrolipoylprotein + 5,10-Methylenetetrahydrofolate + Ammonia (R04125, EC 2.1.2.10). Catalysed by glycine cleavage system T protein (aminomethyltransferase): gcvT (N7E60_17000).
* 5,10-Methylenetetrahydrofolate <=> Dihydrofolate. dUMP + 5,10-Methylenetetrahydrofolate <=> Dihydrofolate + dTMP (R02101, EC 2.1.1.45). Catalysed by thymidylate synthase: N7E60_11805.
* Dihydrofolate <=> Tetrahydrofolate. Tetrahydrofolate + NAD+ <=> Dihydrofolate + NADH + H+ (R00936, EC 1.5.1.3). Catalysed by dihydrofolate reductase: folA (N7E60_12400); dihydromonapterin reductase / dihydrofolate reductase: folM (N7E60_15230).
* Dihydrofolate <=> Tetrahydrofolate. Tetrahydrofolate + NADP+ <=> Dihydrofolate + NADPH + H+ (R00939, EC 1.5.1.3). Catalysed by dihydrofolate reductase: folA; dihydromonapterin reductase / dihydrofolate reductase: folM.
* 5,10-Methylenetetrahydrofolate => 5-Methyltetrahydrofolate. 5-Methyltetrahydrofolate + NAD+ <=> 5,10-Methylenetetrahydrofolate + NADH + H+ (R07168, EC 1.5.1.54). Catalysed by methylenetetrahydrofolate reductase (NADH): metF (N7E60_01145).
* 5,10-Methenyltetrahydrofolate => Folinic acid. Folinic acid <=> 5,10-Methenyltetrahydrofolate + H2O (R02300, EC 2.1.2.10). Catalysed by glycine cleavage system T protein (aminomethyltransferase): gcvT.
* Folinic acid => 5,10-Methenyltetrahydrofolate. ATP + Folinic acid + H+ <=> ADP + Orthophosphate + 5,10-Methenyltetrahydrofolate (R02301, EC 6.3.3.2). Catalysed by 5-formyltetrahydrofolate cyclo-ligase: N7E60_02800.
* 5,10-Methenyltetrahydrofolate => Tetrahydrofolate. 5'-Phosphoribosylglycinamide + 5,10-Methenyltetrahydrofolate + H2O <=> 5'-Phosphoribosyl-N-formylglycinamide + Tetrahydrofolate (R04326, EC 2.1.2.2). Catalysed by phosphoribosylglycinamide formyltransferase 1: purN (N7E60_03695).
* 10-Formyltetrahydrofolate => Tetrahydrofolate. 10-Formyltetrahydrofolate + H2O <=> Formate + Tetrahydrofolate (R00944, EC 3.5.1.10). Catalysed by formyltetrahydrofolate deformylase: purU (N7E60_05190).
* 10-Formyltetrahydrofolate <=> Tetrahydrofolate. 10-Formyltetrahydrofolate + 5'-Phosphoribosylglycinamide <=> Tetrahydrofolate + 5'-Phosphoribosyl-N-formylglycinamide (R04325, EC 2.1.2.2). Catalysed by phosphoribosylglycinamide formyltransferase 1: purN.
* 10-Formyltetrahydrofolate <=> Tetrahydrofolate. 10-Formyltetrahydrofolate + 1-(5'-Phosphoribosyl)-5-amino-4-imidazolecarboxamide <=> Tetrahydrofolate + 1-(5'-Phosphoribosyl)-5-formamido-4-imidazolecarboxamide (R04560, EC 2.1.2.3). Catalysed by phosphoribosylaminoimidazolecarboxamide formyltransferase / IMP cyclohydrolase: purH (N7E60_13120).
* Folate => Tetrahydrofolate. Tetrahydrofolate + 2 NAD+ <=> Folate + 2 NADH + 2 H+ (R00937, EC 1.5.1.3). Catalysed by dihydrofolate reductase: folA.
* Folate => Tetrahydrofolate. Tetrahydrofolate + 2 NADP+ <=> Folate + 2 NADPH + 2 H+ (R00940, EC 1.5.1.3). Catalysed by dihydrofolate reductase: folA.
* Folate <=> Dihydrofolate. Dihydrofolate + NAD+ <=> Folate + NADH + H+ (R02235, EC 1.5.1.3). Catalysed by dihydrofolate reductase: folA.
* Folate <=> Dihydrofolate. Dihydrofolate + NADP+ <=> Folate + NADPH + H+ (R02236, EC 1.5.1.3). Catalysed by dihydrofolate reductase: folA.

## Other genes on the map
* gcvP (N7E60_17025): aminomethyl-transferring glycine dehydrogenase [K00281; EC 1.4.4.2]
* N7E60_01195: dihydrolipoyl dehydrogenase [K00382; EC 1.8.1.4]
* lpdA (N7E60_02375): dihydrolipoyl dehydrogenase [K00382; EC 1.8.1.4]
* gcvH (N7E60_02830): glycine cleavage system protein GcvH [K02437]
* gcvH (N7E60_17020): glycine cleavage system protein GcvH [K02437]

## Modules complete in this genome
* Tetrahydrofolate biosynthesis, GTP => THF (M00126)
* C1-unit interconversion, prokaryotes (M00140)
* Betaine biosynthesis, choline => betaine (M00555)
* Glycine cleavage system (M00621)
